Secondary metabolism > terpenoids > carotenoid biosynthesis
Schrenkiella parvula, MapMan bin assignment (PLAZA 5.0)

Identifier: 9.1.6
Parent bin: Secondary metabolism > terpenoids
Child terms with annotated genes: Secondary metabolism > terpenoids > carotenoid biosynthesis > carotenes (7); Secondary metabolism > terpenoids > carotenoid biosynthesis > xanthophylls (9); Secondary metabolism > terpenoids > carotenoid biosynthesis > apocarotenoids (2)

Secondary metabolism > terpenoids > carotenoid biosynthesis > carotenes (7):
Sp1g05550, Sp1g09530, Sp3g03690, Sp3g08510, Sp6g18740, Sp6g27000, Sp7g12070

Secondary metabolism > terpenoids > carotenoid biosynthesis > xanthophylls (9):
- Sp1g07210
- Sp1g24290
- Sp1g27490
- Sp2g29640
- Sp5g09190
- Sp5g22010
- Sp6g14770
- Sp7g13340
- Sp7g23740

Secondary metabolism > terpenoids > carotenoid biosynthesis > apocarotenoids (2):
Sp5g00060, Sp7g17870
